Folate biosynthesis - Candidatus Planktophila dulcis
KEGG pathway plak00790
Organism: Candidatus Planktophila dulcis (Prokaryotes > Bacteria > Actinomycetota > Planktophila)
The steps and any description are KEGG's general ones. This genome's genes are matched to them by orthology.
Class: Metabolism > Metabolism of cofactors and vitamins

[Tetrahydrofolate biosynthesis, GTP => THF (module M00126, partly present)]
(1) GTP => Formamidopyrimidine nucleoside triphosphate. GTP + H2O <=> Formamidopyrimidine nucleoside triphosphate (R00428, EC 3.5.4.16). Catalysed by GTP cyclohydrolase IA: A1s21155_06185.
(2) Formamidopyrimidine nucleoside triphosphate => 2,5-Diaminopyrimidine nucleoside triphosphate. Formamidopyrimidine nucleoside triphosphate + H2O <=> 2,5-Diaminopyrimidine nucleoside triphosphate + Formate (R05046, EC 3.5.4.16). Catalysed by GTP cyclohydrolase IA: A1s21155_06185.
(3) 2,5-Diaminopyrimidine nucleoside triphosphate <=> 2,5-Diamino-6-(5'-triphosphoryl-3',4'-trihydroxy-2'-oxopentyl)-amino-4-oxopyrimidine (R05048, EC 3.5.4.16). Catalysed by GTP cyclohydrolase IA: A1s21155_06185.
(4) 2,5-Diamino-6-(5'-triphosphoryl-3',4'-trihydroxy-2'-oxopentyl)-amino-4-oxopyrimidine => 7,8-Dihydroneopterin 3'-triphosphate. 7,8-Dihydroneopterin 3'-triphosphate + H2O <=> 2,5-Diamino-6-(5'-triphosphoryl-3',4'-trihydroxy-2'-oxopentyl)-amino-4-oxopyrimidine (R04639, EC 3.5.4.16). Catalysed by GTP cyclohydrolase IA: A1s21155_06185.
(5) 7,8-Dihydroneopterin 3'-triphosphate => Dihydroneopterin phosphate. Reaction R04638. No gene is listed for this step.
(6) Dihydroneopterin phosphate => 7,8-Dihydroneopterin. Reaction R04621. No gene is listed for this step.
(7) 7,8-Dihydroneopterin => 6-(Hydroxymethyl)-7,8-dihydropterin. 7,8-Dihydroneopterin <=> Glycolaldehyde + 6-(Hydroxymethyl)-7,8-dihydropterin (R03504, EC 4.1.2.25). Catalysed by 7,8-dihydroneopterin aldolase/epimerase/oxygenase: A1s21155_06175.
(8) 6-(Hydroxymethyl)-7,8-dihydropterin => 6-Hydroxymethyl-7,8-dihydropterin diphosphate. ATP + 6-(Hydroxymethyl)-7,8-dihydropterin <=> AMP + 6-Hydroxymethyl-7,8-dihydropterin diphosphate (R03503, EC 2.7.6.3). Catalysed by 2-amino-4-hydroxy-6-hydroxymethyldihydropteridine diphosphokinase: A1s21155_06170.
(9) From the product of step 7: 6-(Hydroxymethyl)-7,8-dihydropterin => Dihydropteroate. 6-(Hydroxymethyl)-7,8-dihydropterin + 4-Aminobenzoate <=> Dihydropteroate + H2O (R03066, EC 2.5.1.15). Catalysed by dihydropteroate synthase: A1s21155_06180.
(10) From the product of step 8: 6-Hydroxymethyl-7,8-dihydropterin diphosphate => Dihydropteroate. 6-Hydroxymethyl-7,8-dihydropterin diphosphate + 4-Aminobenzoate <=> Diphosphate + Dihydropteroate (R03067, EC 2.5.1.15). Catalysed by dihydropteroate synthase: A1s21155_06180.
(11) Dihydropteroate => Dihydrofolate. ATP + Dihydropteroate + L-Glutamate <=> ADP + Orthophosphate + Dihydrofolate (R02237, EC 6.3.2.12, 6.3.2.17). Catalysed by dihydrofolate synthase / folylpolyglutamate synthase: A1s21155_04745.
(12) Dihydrofolate <=> Tetrahydrofolate. Reaction R00936 or R00939. No gene is listed for this step.

[Further reactions]
* GTP => 2,5-Diamino-6-(5-phospho-D-ribosylamino)pyrimidin-4(3H)-one. GTP + 4 H2O <=> Formate + 2,5-Diamino-6-(5-phospho-D-ribosylamino)pyrimidin-4(3H)-one + 2 Orthophosphate (R00425, EC 3.5.4.25). Catalysed by 3,4-dihydroxy 2-butanone 4-phosphate synthase / GTP cyclohydrolase II: A1s21155_02445.
* Adenylated molybdopterin => Molybdoenzyme molybdenum cofactor. Adenylated molybdopterin + Molybdate <=> Molybdoenzyme molybdenum cofactor + AMP + H2O (R09735, EC 2.10.1.1). Catalysed by molybdopterin molybdotransferase: A1s21155_00590.
* 7,8-Dihydroneopterin => 7,8-Dihydroxanthopterin. 7,8-Dihydroneopterin + Oxygen <=> 7,8-Dihydroxanthopterin + Formate + Glycolaldehyde (R11037, EC 1.13.11.81). Catalysed by 7,8-dihydroneopterin aldolase/epimerase/oxygenase: A1s21155_06175.
* 7,8-Dihydroneopterin <=> 7,8-Dihydromonapterin (R11073, EC 5.1.99.8). Catalysed by 7,8-dihydroneopterin aldolase/epimerase/oxygenase: A1s21155_06175.
* Tetrahydrofolate <=> THF-L-glutamate. ATP + Tetrahydrofolate + L-Glutamate <=> ADP + Orthophosphate + THF-L-glutamate (R00942, EC 6.3.2.17). Catalysed by dihydrofolate synthase / folylpolyglutamate synthase: A1s21155_04745.
* Chorismate => 4-Amino-4-deoxychorismate. Chorismate + L-Glutamine <=> 4-Amino-4-deoxychorismate + L-Glutamate (R01716, EC 2.6.1.85). Catalysed by para-aminobenzoate synthetase component II: A1s21155_06775; para-aminobenzoate synthetase component I: A1s21155_03770.
* THF-polyglutamate <=> THF-polyglutamate. ATP + THF-polyglutamate(n) + L-Glutamate <=> ADP + Orthophosphate + THF-polyglutamate(n+1) (R04241, EC 6.3.2.17). Catalysed by dihydrofolate synthase / folylpolyglutamate synthase: A1s21155_04745.
